Biotin metabolism - Lentibacillus sp. CBA3610
KEGG pathway lex00780
Organism: Lentibacillus sp. CBA3610 (Prokaryotes > Bacteria > Bacilli > Lentibacillus)
Genes are placed on KEGG's reference pathway by orthology. The organism may not use every step.
Only part of this genome's gene assignments is listed here.
Class: Metabolism > Metabolism of cofactors and vitamins

Pimeloyl-ACP biosynthesis, BioC-BioH pathway, malonyl-ACP => pimeloyl-ACP (module M00572, partly present)
1) Malonyl-[acyl-carrier protein] => Malonyl-[acp] methyl ester. Reaction R09543.
2) Malonyl-[acp] methyl ester => 3-Ketoglutaryl-[acp] methyl ester. Malonyl-[acp] methyl ester + Malonyl-[acyl-carrier protein] <=> 3-Ketoglutaryl-[acp] methyl ester + CO2 + Acyl-carrier protein (R10115, EC 2.3.1.179). Catalysed by 3-oxoacyl-[acyl-carrier-protein] synthase II: fabF (Len3610_02285).
3) 3-Ketoglutaryl-[acp] methyl ester => 3-Hydroxyglutaryl-[acp] methyl ester. 3-Ketoglutaryl-[acp] methyl ester + NADPH + H+ <=> 3-Hydroxyglutaryl-[acp] methyl ester + NADP+ (R10116, EC 1.1.1.100). Catalysed by 3-oxoacyl-[acyl-carrier protein] reductase: Len3610_03170.
4) 3-Hydroxyglutaryl-[acp] methyl ester => Enoylglutaryl-[acp] methyl ester. 3-Hydroxyglutaryl-[acp] methyl ester <=> Enoylglutaryl-[acp] methyl ester + H2O (R10117, EC 4.2.1.59). Catalysed by 3-hydroxyacyl-[acyl-carrier-protein] dehydratase: fabZ (Len3610_13410).
5) Enoylglutaryl-[acp] methyl ester => Glutaryl-[acp] methyl ester. Enoylglutaryl-[acp] methyl ester + NADPH + H+ <=> Glutaryl-[acp] methyl ester + NADP+ (R10118, EC 1.3.1.10). Catalysed by enoyl-[acyl-carrier protein] reductase I: fabI (Len3610_10590).
6) Glutaryl-[acp] methyl ester => 3-Ketopimeloyl-[acp] methyl ester. Glutaryl-[acp] methyl ester + Malonyl-[acyl-carrier protein] <=> 3-Ketopimeloyl-[acp] methyl ester + CO2 + Acyl-carrier protein (R10119, EC 2.3.1.179). Catalysed by 3-oxoacyl-[acyl-carrier-protein] synthase II: fabF.
7) 3-Ketopimeloyl-[acp] methyl ester => 3-Hydroxypimeloyl-[acp] methyl ester. 3-Ketopimeloyl-[acp] methyl ester + NADPH + H+ <=> 3-Hydroxypimeloyl-[acp] methyl ester + NADP+ (R10120, EC 1.1.1.100). Catalysed by 3-oxoacyl-[acyl-carrier protein] reductase: Len3610_03170.
8) 3-Hydroxypimeloyl-[acp] methyl ester => Enoylpimeloyl-[acp] methyl ester. 3-Hydroxypimeloyl-[acp] methyl ester <=> Enoylpimeloyl-[acp] methyl ester + H2O (R10121, EC 4.2.1.59). Catalysed by 3-hydroxyacyl-[acyl-carrier-protein] dehydratase: fabZ.
9) Enoylpimeloyl-[acp] methyl ester => Pimeloyl-[acyl-carrier protein] methyl ester. Enoylpimeloyl-[acp] methyl ester + NADPH + H+ <=> Pimeloyl-[acyl-carrier protein] methyl ester + NADP+ (R10122, EC 1.3.1.10). Catalysed by enoyl-[acyl-carrier protein] reductase I: fabI.
10) Pimeloyl-[acyl-carrier protein] methyl ester => Pimeloyl-[acyl-carrier protein]. Reaction R09725.
